A KEGG organism pathway
Organism: Pseudomonas sessilinigenes (Prokaryotes > Bacteria > other Gammaproteobacteria > Pseudomonas)
Genes are placed on KEGG's reference pathway by orthology. The organism may not use every step.

Reaction sequence 1:
(1) Pyruvate + Thiamin diphosphate => 2-(alpha-Hydroxyethyl)thiamine diphosphate. Pyruvate + Thiamin diphosphate <=> 2-(alpha-Hydroxyethyl)thiamine diphosphate + CO2 (R00014, EC 1.2.4.1). Catalysed by pyruvate dehydrogenase E1 component: C4K39_0505, C4K39_4647.
(2) 2-(alpha-Hydroxyethyl)thiamine diphosphate + Enzyme N6-(lipoyl)lysine <=> [Dihydrolipoyllysine-residue acetyltransferase] S-acetyldihydrolipoyllysine + Thiamin diphosphate (R03270, EC 1.2.4.1). Catalysed by pyruvate dehydrogenase E1 component: C4K39_0505, C4K39_4647.
(3) [Dihydrolipoyllysine-residue acetyltransferase] S-acetyldihydrolipoyllysine => Acetyl-CoA + Enzyme N6-(dihydrolipoyl)lysine. Acetyl-CoA + Enzyme N6-(dihydrolipoyl)lysine <=> CoA + [Dihydrolipoyllysine-residue acetyltransferase] S-acetyldihydrolipoyllysine (R02569, EC 2.3.1.12). Catalysed by pyruvate dehydrogenase E2 component (dihydrolipoyllysine-residue acetyltransferase): C4K39_0504, C4K39_2498.
Alternative to steps 1-3: Pyruvate => Acetyl-CoA. Pyruvate + CoA + NAD+ <=> Acetyl-CoA + CO2 + NADH + H+ (R00209, EC 1.2.1.104). Catalysed by pyruvate dehydrogenase E1 component: C4K39_0505, C4K39_4647; dihydrolipoyl dehydrogenase: C4K39_0272, C4K39_1792, C4K39_2457; pyruvate dehydrogenase E2 component (dihydrolipoyllysine-residue acetyltransferase): C4K39_0504, C4K39_2498.
(4) Enzyme N6-(dihydrolipoyl)lysine <=> Enzyme N6-(lipoyl)lysine. Enzyme N6-(dihydrolipoyl)lysine + NAD+ <=> Enzyme N6-(lipoyl)lysine + NADH + H+ (R07618, EC 1.8.1.4). Catalysed by dihydrolipoyl dehydrogenase: C4K39_0272, C4K39_1792, C4K39_2457.

Reaction sequence 2:
(1) Octanoyl-[acp] => [Lipoyl-carrier protein E2]-N6-octanoyl-L-lysine. Octanoyl-[acp] + Lipoyl-carrier protein E2 <=> [Lipoyl-carrier protein E2]-N6-octanoyl-L-lysine + Acyl-carrier protein (R12427, EC 2.3.1.181). Catalysed by lipoyl(octanoyl) transferase: C4K39_4203.
(2) [Lipoyl-carrier protein E2]-N6-octanoyl-L-lysine => Enzyme N6-(dihydrolipoyl)lysine. [Lipoyl-carrier protein E2]-N6-octanoyl-L-lysine + [Fe-S] cluster scaffold protein carrying a [4Fe-4S]2+ cluster + 2 S-Adenosyl-L-methionine + 2 Reduced [2Fe-2S] ferredoxin + 8 H+ <=> Enzyme N6-(dihydrolipoyl)lysine + [Fe-S] cluster scaffold protein + 2 Hydrogen sulfide + 4 Fe2+ + 2 L-Methionine + 2 5'-Deoxyadenosine + 2 Oxidized [2Fe-2S] ferredoxin (R12423, EC 2.8.1.8). Catalysed by lipoyl synthase: C4K39_4204.
(3) From the substrate of step 1: Octanoyl-[acp] => [Glycine cleavage system H]-N6-octanoyl-L-lysine. Octanoyl-[acp] + Glycine cleavage system H <=> [Glycine cleavage system H]-N6-octanoyl-L-lysine + Acyl-carrier protein (R12428, EC 2.3.1.181). Catalysed by lipoyl(octanoyl) transferase: C4K39_4203.
(4) [Glycine cleavage system H]-N6-octanoyl-L-lysine => Dihydrolipoylprotein. [Glycine cleavage system H]-N6-octanoyl-L-lysine + [Fe-S] cluster scaffold protein carrying a [4Fe-4S]2+ cluster + 2 S-Adenosyl-L-methionine + 2 Reduced [2Fe-2S] ferredoxin + 8 H+ <=> Dihydrolipoylprotein + [Fe-S] cluster scaffold protein + 2 Hydrogen sulfide + 4 Fe2+ + 2 L-Methionine + 2 5'-Deoxyadenosine + 2 Oxidized [2Fe-2S] ferredoxin (R12424, EC 2.8.1.8). Catalysed by lipoyl synthase: C4K39_4204.

Reaction sequence 3:
(1) Glycine + Lipoylprotein <=> [Protein]-S8-aminomethyldihydrolipoyllysine + CO2 (R03425, EC 1.4.4.2). Catalysed by glycine cleavage system P protein (glycine dehydrogenase): C4K39_3236, C4K39_3711.
(2) [Protein]-S8-aminomethyldihydrolipoyllysine + Tetrahydrofolate <=> Dihydrolipoylprotein + 5,10-Methylenetetrahydrofolate + Ammonia (R04125, EC 2.1.2.10). Catalysed by glycine cleavage system T protein (aminomethyltransferase): C4K39_3234, C4K39_3708.
(3) Dihydrolipoylprotein <=> Lipoylprotein. Dihydrolipoylprotein + NAD+ <=> Lipoylprotein + NADH + H+ (R03815, EC 1.8.1.4). Catalysed by dihydrolipoyl dehydrogenase: C4K39_0272, C4K39_1792, C4K39_2457.
(4) From the substrate of step 2: Glycine + Tetrahydrofolate => Ammonia + 5,10-Methylenetetrahydrofolate. Glycine + Tetrahydrofolate + NAD+ <=> 5,10-Methylenetetrahydrofolate + Ammonia + CO2 + NADH + H+ (R01221, EC 1.4.1.27). Catalysed by glycine cleavage system P protein (glycine dehydrogenase): C4K39_3236, C4K39_3711; dihydrolipoyl dehydrogenase: C4K39_0272, C4K39_1792, C4K39_2457; glycine cleavage system T protein (aminomethyltransferase): C4K39_3234, C4K39_3708; glycine cleavage system H protein: C4K39_3237, C4K39_3709.

Further reactions:
Links Enzyme N6-(dihydrolipoyl)lysine + 2-Methylpropanoyl-CoA and [Dihydrolipoyllysine-residue (2-methylpropanoyl)transferase] S-(2-methylpropanoyl)dihydrolipoyllysine. 2-Methylpropanoyl-CoA + Enzyme N6-(dihydrolipoyl)lysine <=> CoA + [Dihydrolipoyllysine-residue (2-methylpropanoyl)transferase] S-(2-methylpropanoyl)dihydrolipoyllysine (R02662, EC 2.3.1.168). Catalysed by 2-oxoisovalerate dehydrogenase E2 component (dihydrolipoyl transacylase): C4K39_2458.
Links Enzyme N6-(dihydrolipoyl)lysine + (S)-2-Methylbutanoyl-CoA and [Dihydrolipoyllysine-residue (2-methylpropanoyl)transferase] S-(2-methylbutanoyl)dihydrolipoyllysine. (S)-2-Methylbutanoyl-CoA + Enzyme N6-(dihydrolipoyl)lysine <=> CoA + [Dihydrolipoyllysine-residue (2-methylpropanoyl)transferase] S-(2-methylbutanoyl)dihydrolipoyllysine (R03174, EC 2.3.1.168). Catalysed by 2-oxoisovalerate dehydrogenase E2 component (dihydrolipoyl transacylase): C4K39_2458.
Links Enzyme N6-(dihydrolipoyl)lysine + 3-Methylbutanoyl-CoA and [Dihydrolipoyllysine-residue (2-methylpropanoyl)transferase] S-(3-methylbutanoyl)dihydrolipoyllysine. 3-Methylbutanoyl-CoA + Enzyme N6-(dihydrolipoyl)lysine <=> CoA + [Dihydrolipoyllysine-residue (2-methylpropanoyl)transferase] S-(3-methylbutanoyl)dihydrolipoyllysine (R04097, EC 2.3.1.168). Catalysed by 2-oxoisovalerate dehydrogenase E2 component (dihydrolipoyl transacylase): C4K39_2458.
2-Oxoglutarate + Thiamin diphosphate => 3-Carboxy-1-hydroxypropyl-ThPP. 2-Oxoglutarate + Thiamin diphosphate <=> 3-Carboxy-1-hydroxypropyl-ThPP + CO2 (R00621, EC 1.2.4.2). Catalysed by 2-oxoglutarate dehydrogenase E1 component: C4K39_1790.
3-Carboxy-1-hydroxypropyl-ThPP + Enzyme N6-(lipoyl)lysine <=> [Dihydrolipoyllysine-residue succinyltransferase] S-succinyldihydrolipoyllysine + Thiamin diphosphate (R03316, EC 1.2.4.2). Catalysed by 2-oxoglutarate dehydrogenase E1 component: C4K39_1790.
Links Thiamin diphosphate + 3-Methyl-2-oxobutanoic acid and 2-Methyl-1-hydroxypropyl-ThPP. 3-Methyl-2-oxobutanoic acid + Thiamin diphosphate <=> 2-Methyl-1-hydroxypropyl-ThPP + CO2 (R07599, EC 1.2.4.4). Catalysed by 2-oxoisovalerate dehydrogenase E1 component subunit alpha: C4K39_2460; 2-oxoisovalerate dehydrogenase E1 component subunit beta: C4K39_2459.
Links 2-Methyl-1-hydroxypropyl-ThPP + Enzyme N6-(lipoyl)lysine and Thiamin diphosphate + [Dihydrolipoyllysine-residue (2-methylpropanoyl)transferase] S-(2-methylpropanoyl)dihydrolipoyllysine. 2-Methyl-1-hydroxypropyl-ThPP + Enzyme N6-(lipoyl)lysine <=> [Dihydrolipoyllysine-residue (2-methylpropanoyl)transferase] S-(2-methylpropanoyl)dihydrolipoyllysine + Thiamin diphosphate (R07600, EC 1.2.4.4). Catalysed by 2-oxoisovalerate dehydrogenase E1 component subunit alpha: C4K39_2460; 2-oxoisovalerate dehydrogenase E1 component subunit beta: C4K39_2459.
Links Thiamin diphosphate + 4-Methyl-2-oxopentanoate and 3-Methyl-1-hydroxybutyl-ThPP. 4-Methyl-2-oxopentanoate + Thiamin diphosphate <=> 3-Methyl-1-hydroxybutyl-ThPP + CO2 (R07601, EC 1.2.4.4). Catalysed by 2-oxoisovalerate dehydrogenase E1 component subunit alpha: C4K39_2460; 2-oxoisovalerate dehydrogenase E1 component subunit beta: C4K39_2459.
Links 3-Methyl-1-hydroxybutyl-ThPP + Enzyme N6-(lipoyl)lysine and Thiamin diphosphate + [Dihydrolipoyllysine-residue (2-methylpropanoyl)transferase] S-(3-methylbutanoyl)dihydrolipoyllysine. 3-Methyl-1-hydroxybutyl-ThPP + Enzyme N6-(lipoyl)lysine <=> [Dihydrolipoyllysine-residue (2-methylpropanoyl)transferase] S-(3-methylbutanoyl)dihydrolipoyllysine + Thiamin diphosphate (R07602, EC 1.2.4.4). Catalysed by 2-oxoisovalerate dehydrogenase E1 component subunit alpha: C4K39_2460; 2-oxoisovalerate dehydrogenase E1 component subunit beta: C4K39_2459.
Links Thiamin diphosphate + (S)-3-Methyl-2-oxopentanoic acid and 2-Methyl-1-hydroxybutyl-ThPP. (S)-3-Methyl-2-oxopentanoic acid + Thiamin diphosphate <=> 2-Methyl-1-hydroxybutyl-ThPP + CO2 (R07603, EC 1.2.4.4). Catalysed by 2-oxoisovalerate dehydrogenase E1 component subunit alpha: C4K39_2460; 2-oxoisovalerate dehydrogenase E1 component subunit beta: C4K39_2459.
Links 2-Methyl-1-hydroxybutyl-ThPP + Enzyme N6-(lipoyl)lysine and Thiamin diphosphate + [Dihydrolipoyllysine-residue (2-methylpropanoyl)transferase] S-(2-methylbutanoyl)dihydrolipoyllysine. 2-Methyl-1-hydroxybutyl-ThPP + Enzyme N6-(lipoyl)lysine <=> [Dihydrolipoyllysine-residue (2-methylpropanoyl)transferase] S-(2-methylbutanoyl)dihydrolipoyllysine + Thiamin diphosphate (R07604, EC 1.2.4.4). Catalysed by 2-oxoisovalerate dehydrogenase E1 component subunit alpha: C4K39_2460; 2-oxoisovalerate dehydrogenase E1 component subunit beta: C4K39_2459.
[Dihydrolipoyllysine-residue succinyltransferase] S-glutaryldihydrolipoyllysine => Enzyme N6-(dihydrolipoyl)lysine + Glutaryl-CoA. Glutaryl-CoA + Enzyme N6-(dihydrolipoyl)lysine <=> CoA + [Dihydrolipoyllysine-residue succinyltransferase] S-glutaryldihydrolipoyllysine (R02571, EC 2.3.1.61). Catalysed by 2-oxoglutarate dehydrogenase E2 component (dihydrolipoamide succinyltransferase): C4K39_1791.
[Dihydrolipoyllysine-residue succinyltransferase] S-succinyldihydrolipoyllysine => Succinyl-CoA + Enzyme N6-(dihydrolipoyl)lysine. Succinyl-CoA + Enzyme N6-(dihydrolipoyl)lysine <=> CoA + [Dihydrolipoyllysine-residue succinyltransferase] S-succinyldihydrolipoyllysine (R02570, EC 2.3.1.61). Catalysed by 2-oxoglutarate dehydrogenase E2 component (dihydrolipoamide succinyltransferase): C4K39_1791.

Compounds on the reference map, across all species:
CO2; Ammonia; Pyruvate; Acetyl-CoA; 2-Oxoglutarate; Glycine; Thiamin diphosphate; Succinyl-CoA; Tetrahydrofolate; 3-Methyl-2-oxobutanoic acid; 5,10-Methylenetetrahydrofolate; 4-Methyl-2-oxopentanoate; 2-Oxoadipate; Glutaryl-CoA; 2-Methylpropanoyl-CoA; (S)-3-Methyl-2-oxopentanoic acid; [Protein]-S8-aminomethyldihydrolipoyllysine; Octanoyl-CoA; Lipoylprotein; Dihydrolipoate; 3-Methylbutanoyl-CoA; Dihydrolipoylprotein; 2-(alpha-Hydroxyethyl)thiamine diphosphate; 3-Carboxy-1-hydroxypropyl-ThPP; Octanoyl-[acp]; [Dihydrolipoyllysine-residue succinyltransferase] S-glutaryldihydrolipoyllysine; Octanoic acid; Enzyme N6-(lipoyl)lysine; Enzyme N6-(dihydrolipoyl)lysine; 3-Methyl-1-hydroxybutyl-ThPP; [Dihydrolipoyllysine-residue (2-methylpropanoyl)transferase] S-(3-methylbutanoyl)dihydrolipoyllysine; 2-Methyl-1-hydroxypropyl-ThPP; [Dihydrolipoyllysine-residue (2-methylpropanoyl)transferase] S-(2-methylpropanoyl)dihydrolipoyllysine; 2-Methyl-1-hydroxybutyl-ThPP; [Dihydrolipoyllysine-residue (2-methylpropanoyl)transferase] S-(2-methylbutanoyl)dihydrolipoyllysine; (S)-2-Methylbutanoyl-CoA; Lipoyl-AMP; (R)-Lipoate; [Dihydrolipoyllysine-residue succinyltransferase] S-succinyldihydrolipoyllysine; [Dihydrolipoyllysine-residue acetyltransferase] S-acetyldihydrolipoyllysine; [Glycine cleavage system H]-N6-octanoyl-L-lysine; [Lipoyl-carrier protein E2]-N6-octanoyl-L-lysine; Dihydrolipoyl-AMP; 4-Carboxy-1-hydroxybutyryl-ThPP

This pathway is Lipoic acid metabolism - Pseudomonas sessilinigenes.
KEGG pathway psep00785
Class: Metabolism > Metabolism of cofactors and vitamins

Modules complete in this genome:
Glycine cleavage system (M00621)
Pyruvate oxidation, pyruvate => acetyl-CoA (M00307)
Lipoic acid biosynthesis, plants and bacteria, octanoyl-ACP => dihydrolipoyl-E2/H (M00881)

Related pathways:
Citrate cycle (TCA cycle); Fatty acid biosynthesis; Glycine, serine and threonine metabolism; Valine, leucine and isoleucine degradation; Lysine degradation; Pyruvate metabolism
